Gravitropism under normal or artificial gravity environments

Organism: Panicum hallii ("FIL2")
Source: Plant Reactome R-PHA-9826798; GO: gravitropism (GO:0009630)

Inferred computationally, by protein orthology, from the curated rice pathway; names of forms and residue numbers follow that pathway's proteins.

Parent pathway: Responses to stimuli: abiotic stimuli and stresses
Contains the pathways:
- Regulation of seed germination and coleoptile growth under submergence and normal gravity environment
- Root gravitropism
- Shoot gravitropism: development, growth, and architecture of shoot in response to gravity

Participating genes (sub-pathways included) (143): GQ55_1G060600, GQ55_1G077300, GQ55_1G089300, GQ55_1G247900, GQ55_1G275700, GQ55_1G319500, GQ55_1G325700, GQ55_1G338900, GQ55_1G339200, GQ55_1G354200, GQ55_1G355700, GQ55_1G356900, GQ55_1G362800, GQ55_1G373700, GQ55_1G384100, GQ55_1G401000, GQ55_1G447500, GQ55_2G002800, GQ55_2G018400, GQ55_2G075400, GQ55_2G101600, GQ55_2G112200, GQ55_2G208400, GQ55_2G225200, GQ55_2G225300, GQ55_2G266700, GQ55_2G330100, GQ55_2G343000, GQ55_2G381300, GQ55_2G467600, GQ55_2G474300, GQ55_3G002400, GQ55_3G006900, GQ55_3G014500, GQ55_3G020600, GQ55_3G023700, GQ55_3G054900, GQ55_3G099900, GQ55_3G106400, GQ55_3G148700, GQ55_3G154500, GQ55_3G156400, GQ55_3G178200, GQ55_3G191400, GQ55_3G194900, GQ55_3G209800, GQ55_3G217800, GQ55_3G220500, GQ55_3G227600, GQ55_3G232400, GQ55_3G281700, GQ55_3G303300, GQ55_3G327800, GQ55_3G421400, GQ55_3G427700, GQ55_3G473900, GQ55_3G476200, GQ55_4G007800, GQ55_4G021700, GQ55_4G051800, GQ55_4G059600, GQ55_4G135900, GQ55_4G206700, GQ55_4G209000, GQ55_4G278500, GQ55_4G294200, GQ55_4G330100, GQ55_4G344100, GQ55_4G349600, GQ55_4G359800, GQ55_5G104800, GQ55_5G108900, GQ55_5G161900, GQ55_5G162000, GQ55_5G169500, GQ55_5G181600, GQ55_5G192100, GQ55_5G219500, GQ55_5G231900, GQ55_5G266300, GQ55_5G266500, GQ55_5G266900, GQ55_5G267100, GQ55_5G385800, GQ55_5G405800, GQ55_5G406300, GQ55_5G434500, GQ55_5G460500, GQ55_5G472600, GQ55_5G486900, GQ55_5G504000, GQ55_5G510900, GQ55_6G039900, GQ55_6G043500, GQ55_6G055600, GQ55_6G057500, GQ55_6G057600, GQ55_6G151500, GQ55_6G194300, GQ55_6G198700, GQ55_6G219900, GQ55_6G225200, GQ55_6G248800, GQ55_6G254700, GQ55_6G255400, GQ55_6G283200, GQ55_6G291900, GQ55_7G029500, GQ55_7G084300, GQ55_7G236400, GQ55_7G237600, GQ55_7G237800, GQ55_7G279800, GQ55_7G289500, GQ55_8G003500, GQ55_8G008000, GQ55_8G015400, GQ55_8G022300, GQ55_8G025400, GQ55_8G167000, GQ55_8G215100, GQ55_9G095200, GQ55_9G102300, GQ55_9G113200, GQ55_9G117900, GQ55_9G208300, GQ55_9G226000, GQ55_9G236600, GQ55_9G397700, GQ55_9G470900, GQ55_9G475800, GQ55_9G491900, GQ55_9G494700, GQ55_9G497800, GQ55_9G500400, GQ55_9G515800, GQ55_9G517900, GQ55_9G538900, GQ55_9G573200, GQ55_9G576300, GQ55_9G584500, GQ55_9G605600, GQ55_9G609300
Oryza sativa Japonica Group genes: CPK13, CPK5, RBOHE, RBOHF